# External stimuli response > toxic compounds > arsenic > glutathione-mediated detoxification > phytochelatin synthase (PCS)

Organism: Allium sativum
Source: MapMan bin assignment (PLAZA 5.0)

Genes assigned to this bin (2):
- Asa0G04380
- Asa6G01205

Identifier: 26.7.2.3.1
Parent bin: External stimuli response > toxic compounds > arsenic > glutathione-mediated detoxification
